ZSCAN16: predicted functional interactions
Reactome functional interaction network. Organism: Homo sapiens.

- ZSCAN16 has a predicted functional interaction (classifier score) with FOXL1 (0.89), GLI4 (0.90), HOXA6 (0.90), KLF3 (0.93), OVOL3 (0.89), ZBTB21 (0.89), ZBTB24 (0.89), ZBTB48 (0.89), ZFP2 (0.89), ZFP3 (0.89), ZFP69B (0.89), ZIM3 (0.89), ZKSCAN1 (0.89), ZKSCAN4 (0.89), ZKSCAN8 (0.95), ZNF10 (0.89), ZNF114 (0.89), ZNF124 (0.89), ZNF160 (0.89), ZNF165 (0.94), ZNF169 (0.91), ZNF18 (0.89), ZNF180 (0.89), ZNF19 (0.89), ZNF195 (0.89), ZNF20 (0.89), ZNF202 (0.89), ZNF213 (0.89), ZNF215 (0.89), ZNF221 (0.88), ZNF232 (0.89), ZNF239 (0.89), ZNF24 (0.94), ZNF263 (0.89), ZNF266 (0.89), ZNF267 (0.92), ZNF273 (0.89), ZNF274 (0.88), ZNF287 (0.89), ZNF32 (0.89), ZNF320 (0.93), ZNF322 (0.89), ZNF337 (0.89), ZNF341 (0.91), ZNF343 (0.89), ZNF35 (0.89), ZNF383 (0.92), ZNF391 (0.89), ZNF394 (0.90), ZNF396 (0.89), ZNF397 (0.89), ZNF398 (0.91), ZNF404 (0.89), ZNF419 (0.89), ZNF425 (0.90), ZNF430 (0.88), ZNF436 (0.89), ZNF439 (0.89), ZNF440 (0.89), ZNF444 (0.91), ZNF446 (0.97), ZNF449 (0.89), ZNF460 (0.89), ZNF486 (0.88), ZNF490 (0.89), ZNF496 (0.89), ZNF500 (0.89), ZNF501 (0.89), ZNF502 (0.89), ZNF516 (0.89), ZNF534 (0.89), ZNF550 (0.89), ZNF554 (0.88), ZNF555 (0.89), ZNF559 (0.89), ZNF562 (0.88), ZNF564 (0.89), ZNF567 (0.89), ZNF599 (0.89), ZNF613 (0.88), ZNF614 (0.89), ZNF615 (0.89), ZNF621 (0.89), ZNF628 (0.89), ZNF641 (0.91), ZNF646 (0.89), ZNF649 (0.89), ZNF670 (0.89), ZNF671 (0.88), ZNF679 (0.89), ZNF682 (0.88), ZNF684 (0.88), ZNF69 (0.89), ZNF707 (0.89), ZNF778 (0.89), ZNF785 (0.89), ZNF79 (0.89), ZNF83 (0.91), ZNF835 (0.89), ZNF846 (0.89), ZNF85 (0.88), ZNF879 (0.89), ZNF92 (0.88), ZSCAN2 (0.89), ZSCAN22 (0.97), ZSCAN23 (0.89), ZSCAN25 (0.89), ZSCAN26 (0.89), ZSCAN29 (0.89), ZSCAN30 (0.89), ZSCAN31 (0.91), ZSCAN32 (0.97), ZSCAN4 (0.91), ZSCAN5A (0.89), ZSCAN5B (0.89), ZSCAN9 (0.90).